Fatty acid beta-oxidation in Geomicrobium halophilum

Class: Lipid metabolism. Proteins placed by automatic annotation (unreviewed entries).

Member: 3-hydroxyacyl-CoA dehydrogenase (EC 1.1.1.35). Genes: HNR44_002246 (A0A841PZC5)
  a (3S)-3-hydroxyacyl-CoA + NAD(+) = a 3-oxoacyl-CoA + NADH + H(+) [RHEA:22432]
